Protoheme biosynthesis in Octadecabacter antarcticus 307

Class: Porphyrin-containing compound metabolism. Proteins placed by automatic annotation (unreviewed entries).

Sub-pathway: protoheme from protoporphyrin-IX
Step 1 of 1: protoporphyrin ferrochelatase (EC 4.98.1.1); coproporphyrin ferrochelatase (EC 4.99.1.9). Genes: hemH (OAN307_c46820, M9RI16)
  heme b + 2 H(+) = protoporphyrin IX + Fe(2+) [RHEA:22584]
  Fe-coproporphyrin III + 2 H(+) = coproporphyrin III + Fe(2+) [RHEA:49572]
